FAD biosynthesis in Planktothrix agardhii NIVA-CYA 126/8

Class: Cofactor biosynthesis. Proteins placed by automatic annotation (unreviewed entries).

Sub-pathway: FAD from FMN
Step 1 of 1: FAD synthase (EC 2.7.7.2); riboflavin kinase (EC 2.7.1.26). Genes: ribF (A19Y_0719, A0A073CC62)
  FMN + ATP + H(+) = FAD + diphosphate [RHEA:17237]
  riboflavin + ATP = FMN + ADP + H(+) [RHEA:14357]
